One subsystem of Minicystis-rosea (paromita98/RECONSTRUCTION-OF-GENOME-SCALE-METABOLIC-MODEL), a genome-scale metabolic model of Minicystis rosea: 3 reactions and 6 genes.

- D-Mucic acid -> H2O + 5-Dehydro-4-deoxy-D-glucarate in the cytosol. galactarate hydro-lyase (5-dehydro-4-deoxy-D-glucarate-forming) (EC 4.2.1.42), no gene assigned.
- H+ + 5-Dehydro-4-deoxy-D-glucarate -> CO2 + H2O + 2,5-Dioxopentanoate in the cytosol. 5-Dehydro-4-deoxy-D-glucarate hydro-lyase (decarboxylating) (EC 4.2.1.41), no gene assigned.
- H2O + NADP + 2,5-Dioxopentanoate <-> 2 H+ + 2-Oxoglutarate + NADPH in the cytosol. 2,5-dioxopentanoate:NADP+ 5-oxidoreductase (EC 1.2.1.3, 1.1.1.70), encoded by NZ_CP016211_1_13020387_13018873 or NZ_CP016211_1_14442815_14441388 or NZ_CP016211_1_15517313_15515907 or NZ_CP016211_1_2847230_2848525 or NZ_CP016211_1_6107594_6108952 or NZ_CP016211_1_6728941_6727532.

Genes: NZ_CP016211_1_13020387_13018873, NZ_CP016211_1_14442815_14441388, NZ_CP016211_1_15517313_15515907, NZ_CP016211_1_2847230_2848525, NZ_CP016211_1_6107594_6108952, NZ_CP016211_1_6728941_6727532

Subsystem: D-galactarate degradation II